N(7)-methylguanine-tRNA biosynthesis in Porcisia hertigi

Class: tRNA modification. Proteins placed by automatic annotation (unreviewed entries).

Member: tRNA (guanine(46)-N(7))-methyltransferase (EC 2.1.1.33). Genes: JKF63_01519 (A0A836HJX5)
  guanosine(46) in tRNA + S-adenosyl-L-methionine = N(7)-methylguanosine(46) in tRNA + S-adenosyl-L-homocysteine [RHEA:42708]
